Organism: Helicobacter equorum. Proteins placed by automatic annotation (unreviewed entries).

Sub-pathway: CDP-diacylglycerol from sn-glycerol 3-phosphate
Step 2 of 3: 1-acylglycerol-3-phosphate O-acyltransferase (EC 2.3.1.51). Genes: CQA54_07440 (A0A3D8INY9)
  a 1-acyl-sn-glycero-3-phosphate + an acyl-CoA = a 1,2-diacyl-sn-glycero-3-phosphate + CoA [RHEA:19709]
Step 3 of 3: phosphatidate cytidylyltransferase (EC 2.7.7.41). Genes: CQA54_07410 (A0A3D8IMY5)
  a 1,2-diacyl-sn-glycero-3-phosphate + CTP + H(+) = a CDP-1,2-diacyl-sn-glycerol + diphosphate [RHEA:16229]

Pathway: CDP-diacylglycerol biosynthesis (phospholipid metabolism) in Helicobacter equorum.
